Biosynthesis of vancomycin group antibiotics - Allocoprobacillus halotolerans
KEGG pathway ahq01055
Organism: Allocoprobacillus halotolerans (Prokaryotes > Bacteria > other Bacillota > Allocoprobacillus)
Derived from the reference map by orthology, which does not show that the pathway is active here.
Class: Metabolism > Metabolism of terpenoids and polyketides

Reactions:
* dTDP-glucose => dTDP-4-oxo-6-deoxy-D-glucose. dTDP-glucose <=> dTDP-4-oxo-6-deoxy-D-glucose + H2O (R06513, EC 4.2.1.46). Catalysed by dTDP-glucose 4,6-dehydratase: rfbB (NMU03_10375).
* dTDP-4-oxo-6-deoxy-D-glucose => dTDP-3,4-dioxo-2,6-dideoxy-D-glucose. dTDP-4-oxo-6-deoxy-D-glucose <=> dTDP-3,4-dioxo-2,6-dideoxy-D-glucose + H2O (R05518, EC 4.2.1.159). Catalysed by dTDP-4-dehydro-6-deoxy-alpha-D-glucopyranose 2,3-dehydratase: NMU03_10395.
